Sulfur metabolism in Stackebrandtia nassauensis DSM 44728
Subsystem of EMBL GEMs Stackebrandtia nassauensis DSM 44728, a genome-scale metabolic model of Stackebrandtia nassauensis DSM 44728. It holds 5 reactions and 3 genes.
The model file names no subsystems; reactions are grouped by the subsystem or pathway that their identifiers have in BiGG, VMH, KEGG or MetaCyc, so a group may be only a fragment of its pathway.

- Reduced FMN + O2 + Taurine → Aminoacetaldehyde + FMN + H+ + H2O + Sulfite in the cytosol. FMNH2 dependent monooxygenase, no gene assigned.
- Aminoacetaldehyde + H2O + Nicotinamide adenine dinucleotide → Glycine + 2 H+ + Nicotinamide adenine dinucleotide - reduced in the cytosol. Aminoacetaldehyde oxidation, encoded by WP_013017050.1.
- H2O + Bimane conjugated mycothiol (mtb) → 1D-myo-inositol 2-deoxy-D-glucopyranoside + Acetyl-cystine-bimane in the cytosol. MSHAMID, encoded by WP_041625518.1.
- Acetyl-CoA + Cys-1D-myo-inositol 2-deoxy-D-glucopyranoside → Coenzyme A + Mycothiol (reduced) in the cytosol. Mycothiol synthase, encoded by WP_041625309.1.
- H2O + 3'-Phosphoadenylyl sulfate → 2 H+ + Adenosine 3',5'-bisphosphate + Sulfate in the cytosol. PAPSSH (EC 3.6.2.2), no gene assigned.

Genes: WP_013017050.1, WP_041625518.1, WP_041625309.1